Isopentenyl diphosphate biosynthesis via DXP pathway in Amycolatopsis methanolica 239

Class: Isoprenoid biosynthesis. Proteins placed by automatic annotation (unreviewed entries).

Sub-pathway: isopentenyl diphosphate from 1-deoxy-D-xylulose 5-phosphate
Step 1 of 6: 1-deoxy-D-xylulose-5-phosphate reductoisomerase (EC 1.1.1.267). Genes: dxr (AMETH_1650, A0A076MV92)
  2-C-methyl-D-erythritol 4-phosphate + NADP(+) = 1-deoxy-D-xylulose 5-phosphate + NADPH + H(+) [RHEA:13717]
Step 3 of 6: 4-(cytidine 5'-diphospho)-2-C-methyl-D-erythritol kinase (EC 2.7.1.148). Genes: ispE (AMETH_5981, A0A076MZQ4)
  4-CDP-2-C-methyl-D-erythritol + ATP = 4-CDP-2-C-methyl-D-erythritol 2-phosphate + ADP + H(+) [RHEA:18437]
Step 4 of 6: 2-C-methyl-D-erythritol 2,4-cyclodiphosphate synthase (EC 4.6.1.12). Genes: ispF (AMETH_6514, A0A076N5P4)
  4-CDP-2-C-methyl-D-erythritol 2-phosphate = 2-C-methyl-D-erythritol 2,4-cyclic diphosphate + CMP [RHEA:23864]
Step 5 of 6: (E)-4-hydroxy-3-methylbut-2-enyl-diphosphate synthase (flavodoxin) (EC 1.17.7.3). Genes: gcpE (AMETH_1652, A0A076MLZ0)
  (2E)-4-hydroxy-3-methylbut-2-enyl diphosphate + oxidized [flavodoxin] + H2O + 2 H(+) = 2-C-methyl-D-erythritol 2,4-cyclic diphosphate + reduced [flavodoxin] [RHEA:43604]
Step 6 of 6: 4-hydroxy-3-methylbut-2-enyl diphosphate reductase (EC 1.17.7.4). Genes: lytB (AMETH_4076, A0A076MTA5), lytB (AMETH_5847, A0A076MXV8)
  isopentenyl diphosphate + 2 oxidized [2Fe-2S]-[ferredoxin] + H2O = (2E)-4-hydroxy-3-methylbut-2-enyl diphosphate + 2 reduced [2Fe-2S]-[ferredoxin] + 2 H(+) [RHEA:24488]
  dimethylallyl diphosphate + 2 oxidized [2Fe-2S]-[ferredoxin] + H2O = (2E)-4-hydroxy-3-methylbut-2-enyl diphosphate + 2 reduced [2Fe-2S]-[ferredoxin] + 2 H(+) [RHEA:24825]
